Pathway: Biotin metabolism - Klebsiella oxytoca KONIH1
KEGG pathway kok00780
Organism: Klebsiella oxytoca KONIH1 (Prokaryotes > Bacteria > Enterobacteria > Klebsiella)
The steps and any description are KEGG's general ones. This genome's genes are matched to them by orthology.
Class: Metabolism > Metabolism of cofactors and vitamins

[Pimeloyl-ACP biosynthesis, BioC-BioH pathway, malonyl-ACP => pimeloyl-ACP (module M00572, complete in this genome)]
Step 1: Malonyl-[acyl-carrier protein] => Malonyl-[acp] methyl ester. S-Adenosyl-L-methionine + Malonyl-[acyl-carrier protein] <=> S-Adenosyl-L-homocysteine + Malonyl-[acp] methyl ester (R09543, EC 2.1.1.197). Catalysed by malonyl-CoA O-methyltransferase: KONIH1_08945.
Step 2: Malonyl-[acp] methyl ester => 3-Ketoglutaryl-[acp] methyl ester. Malonyl-[acp] methyl ester + Malonyl-[acyl-carrier protein] <=> 3-Ketoglutaryl-[acp] methyl ester + CO2 + Acyl-carrier protein (R10115, EC 2.3.1.179, 2.3.1.41). Catalysed by 3-oxoacyl-[acyl-carrier-protein] synthase I: KONIH1_27550, KONIH1_20815; 3-oxoacyl-[acyl-carrier-protein] synthase II: KONIH1_23230, KONIH1_27565, KONIH1_11315.
Step 3: 3-Ketoglutaryl-[acp] methyl ester => 3-Hydroxyglutaryl-[acp] methyl ester. 3-Ketoglutaryl-[acp] methyl ester + NADPH + H+ <=> 3-Hydroxyglutaryl-[acp] methyl ester + NADP+ (R10116, EC 1.1.1.100). Catalysed by 3-oxoacyl-[acyl-carrier protein] reductase: KONIH1_24455, KONIH1_23215, fabG (KONIH1_27560), fabG (KONIH1_11305), KONIH1_15035, KONIH1_10515.
Step 4: 3-Hydroxyglutaryl-[acp] methyl ester => Enoylglutaryl-[acp] methyl ester. 3-Hydroxyglutaryl-[acp] methyl ester <=> Enoylglutaryl-[acp] methyl ester + H2O (R10117, EC 4.2.1.59). Catalysed by 3-hydroxyacyl-[acyl-carrier-protein] dehydratase: KONIH1_05230.
Step 5: Enoylglutaryl-[acp] methyl ester => Glutaryl-[acp] methyl ester. Enoylglutaryl-[acp] methyl ester + NADPH + H+ <=> Glutaryl-[acp] methyl ester + NADP+ (R10118, EC 1.3.1.10). Catalysed by enoyl-[acyl-carrier protein] reductase I: KONIH1_12270.
Step 6: Glutaryl-[acp] methyl ester => 3-Ketopimeloyl-[acp] methyl ester. Glutaryl-[acp] methyl ester + Malonyl-[acyl-carrier protein] <=> 3-Ketopimeloyl-[acp] methyl ester + CO2 + Acyl-carrier protein (R10119, EC 2.3.1.179, 2.3.1.41). Catalysed by 3-oxoacyl-[acyl-carrier-protein] synthase I: KONIH1_27550, KONIH1_20815; 3-oxoacyl-[acyl-carrier-protein] synthase II: KONIH1_23230, KONIH1_27565, KONIH1_11315.
Step 7: 3-Ketopimeloyl-[acp] methyl ester => 3-Hydroxypimeloyl-[acp] methyl ester. 3-Ketopimeloyl-[acp] methyl ester + NADPH + H+ <=> 3-Hydroxypimeloyl-[acp] methyl ester + NADP+ (R10120, EC 1.1.1.100). Catalysed by 3-oxoacyl-[acyl-carrier protein] reductase: KONIH1_24455, KONIH1_23215, fabG, KONIH1_15035, KONIH1_10515.
Step 8: 3-Hydroxypimeloyl-[acp] methyl ester => Enoylpimeloyl-[acp] methyl ester. 3-Hydroxypimeloyl-[acp] methyl ester <=> Enoylpimeloyl-[acp] methyl ester + H2O (R10121, EC 4.2.1.59). Catalysed by 3-hydroxyacyl-[acyl-carrier-protein] dehydratase: KONIH1_05230.
Step 9: Enoylpimeloyl-[acp] methyl ester => Pimeloyl-[acyl-carrier protein] methyl ester. Enoylpimeloyl-[acp] methyl ester + NADPH + H+ <=> Pimeloyl-[acyl-carrier protein] methyl ester + NADP+ (R10122, EC 1.3.1.10). Catalysed by enoyl-[acyl-carrier protein] reductase I: KONIH1_12270.
Step 10: Pimeloyl-[acyl-carrier protein] methyl ester => Pimeloyl-[acyl-carrier protein]. Pimeloyl-[acyl-carrier protein] methyl ester + H2O <=> Pimeloyl-[acyl-carrier protein] + Methanol (R09725, EC 3.1.1.85). Catalysed by pimeloyl-[acyl-carrier protein] methyl ester esterase: KONIH1_27755.

[Biotin biosynthesis, pimeloyl-ACP/CoA => biotin (module M00123, complete in this genome)]
Step 1: Pimeloyl-[acyl-carrier protein] => 8-Amino-7-oxononanoate. Pimeloyl-[acyl-carrier protein] + L-Alanine <=> 8-Amino-7-oxononanoate + Acyl-carrier protein + CO2 (R10124, EC 2.3.1.47). Catalysed by 8-amino-7-oxononanoate synthase: KONIH1_08940.
Step 2: New starting compound: Pimeloyl-CoA => 8-Amino-7-oxononanoate. Pimeloyl-CoA + L-Alanine <=> 8-Amino-7-oxononanoate + CoA + CO2 (R03210, EC 2.3.1.47). Catalysed by 8-amino-7-oxononanoate synthase: KONIH1_08940.
Step 3: 8-Amino-7-oxononanoate => 7,8-Diaminononanoate. S-Adenosyl-L-methionine + 8-Amino-7-oxononanoate <=> S-Adenosyl-4-methylthio-2-oxobutanoate + 7,8-Diaminononanoate (R03231, EC 2.6.1.62). Catalysed by adenosylmethionine---8-amino-7-oxononanoate aminotransferase: KONIH1_08930.
Step 4: 7,8-Diaminononanoate => Dethiobiotin. ATP + 7,8-Diaminononanoate + CO2 <=> ADP + Orthophosphate + Dethiobiotin (R03182, EC 6.3.3.3). Catalysed by dethiobiotin synthetase: bioD (KONIH1_08950), KONIH1_15625.
Step 5: Dethiobiotin => Biotin. Dethiobiotin + Sulfur donor + 2 S-Adenosyl-L-methionine + 2 e- + 2 H+ <=> Biotin + 2 L-Methionine + 2 5'-Deoxyadenosine (R01078, EC 2.8.1.6). Catalysed by biotin synthase: KONIH1_08935.

[Further reactions]
* 8-Amino-7-(carboxyamino)nonanoate => Dethiobiotin. 8-Amino-7-(carboxyamino)nonanoate + ATP <=> Dethiobiotin + ADP + Orthophosphate (R12934, EC 6.3.3.3). Catalysed by dethiobiotin synthetase: bioD, KONIH1_15625.
* Biotin => Biotinyl-5'-AMP. ATP + Biotin <=> Diphosphate + Biotinyl-5'-AMP (R01074, EC 6.3.4.15). Catalysed by BirA family transcriptional regulator, biotin operon repressor / biotin---[acetyl-CoA-carboxylase] ligase: KONIH1_01360.
* Biotinyl-5'-AMP => Holo-[carboxylase]. Biotinyl-5'-AMP + Apo-[carboxylase] <=> AMP + Holo-[carboxylase] (R05145, EC 6.3.4.15). Catalysed by BirA family transcriptional regulator, biotin operon repressor / biotin---[acetyl-CoA-carboxylase] ligase: KONIH1_01360.
* Biotin sulfoxide => Biotin. Biotin sulfoxide + NADPH + H+ <=> Biotin + NADP+ + H2O (R10127, EC 1.-.-.-). Catalysed by biotin/methionine sulfoxide reductase: KONIH1_08050.

[Modules complete in this genome]
* Biotin biosynthesis, pimeloyl-ACP/CoA => biotin (M00123)
* Pimeloyl-ACP biosynthesis, BioC-BioH pathway, malonyl-ACP => pimeloyl-ACP (M00572)
